Organism: Luteibacter rhizovicinus DSM 16549. Proteins placed by automatic annotation (unreviewed entries).

Sub-pathway: pyridoxine 5'-phosphate from D-erythrose 4-phosphate
Step 3 of 5: phosphoserine transaminase (EC 2.6.1.52). Genes: serC (BJI69_14080, A0A0G9HFI2)
  O-phospho-L-serine + 2-oxoglutarate = 3-phosphooxypyruvate + L-glutamate [RHEA:14329]
  4-(phosphooxy)-L-threonine + 2-oxoglutarate = (R)-3-hydroxy-2-oxo-4-phosphooxybutanoate + L-glutamate [RHEA:16573]
Step 4 of 5: 4-hydroxythreonine-4-phosphate dehydrogenase (EC 1.1.1.262). Genes: pdxA (BJI69_03635, A0A0G9HCY5)
  4-(phosphooxy)-L-threonine + NAD(+) = 3-amino-2-oxopropyl phosphate + CO2 + NADH [RHEA:32275]
Step 5 of 5: pyridoxine 5'-phosphate synthase (EC 2.6.99.2). Genes: pdxJ (BJI69_07185, A0A0G9HGS8)
  3-amino-2-oxopropyl phosphate + 1-deoxy-D-xylulose 5-phosphate = pyridoxine 5'-phosphate + phosphate + 2 H2O + H(+) [RHEA:15265]

Pathway: pyridoxine 5'-phosphate biosynthesis (cofactor biosynthesis) in Luteibacter rhizovicinus DSM 16549.
